Isoquinoline alkaloid biosynthesis in Leishmania braziliensis MHOM/BR/75/M2904
Subsystem of Path2Models BMID000000141889, a genome-scale metabolic model of Leishmania braziliensis MHOM/BR/75/M2904. It holds 4 reactions and 4 genes.
The model assigns no subsystems; reactions are grouped by the KEGG pathway of their KEGG reaction, so a group may be only a fragment of its pathway. Arrows are two-way because the pipeline did not curate directions.

reaction | equation | compartment | EC | gene rule | PMID
MNXR32524_i: L-tyrosine:2-oxoglutarate aminotransferase | 2-oxoglutarate + L-tyrosine zwitterion <=> 3-(4-hydroxyphenyl)pyruvate + L-glutamate | intracellular | 2.6.1.1, 2.6.1.5, 2.6.1.57, 2.6.1.9 | TAT [LBRM_35_2580] or LBRM_24_0370 or LBRM_34_0810 | -
MNXR14134_i: L-Tyrosine:oxygen oxidoreductase (deaminating) | H(+) + H2O + dioxygen + L-tyrosine zwitterion <=> H(+) + NH4(+) + 3-(4-hydroxyphenyl)pyruvate + hydrogen peroxide | intracellular | 1.4.3.2 | LBRM_24_0370 or LBRM_34_0810 or TAT [LBRM_35_2580] | -
MNXR159_i: 3,4-Dihydroxy-L-phenylalanine carboxy-lyase | H(+) + L-dopa zwitterion <=> CO(2) + dopamine | intracellular | 4.1.1.25, 4.1.1.28 | LBRM_30_2460 | -
MNXR5171_i: L-tyrosine carboxy-lyase (tyramine-forming) | H(+) + L-tyrosine zwitterion <=> CO(2) + tyramine | intracellular | 4.1.1.25, 4.1.1.28 | LBRM_30_2460 | -